Organism: Zoysia japonica ssp. nagirizaki
Source: MapMan bin assignment (PLAZA 5.0)

Genes assigned to this bin (2):
- Zjn_sc00080.1.g00090.1.sm.mkhc
- Zjn_sc00096.1.g02410.1.sm.mk

MapMan bin: Protein biosynthesis > ribosome biogenesis > rRNA biosynthesis > post-transcriptional rRNA modification > pseudouridylation > H/ACA small nucleolar ribonucleoprotein (snoRNP) rRNA pseudouridylation complex > core component Gar1
Identifier: 17.1.1.2.2.1.2
Parent bin: Protein biosynthesis > ribosome biogenesis > rRNA biosynthesis > post-transcriptional rRNA modification > pseudouridylation > H/ACA small nucleolar ribonucleoprotein (snoRNP) rRNA pseudouridylation complex
